Organism: Hordeum vulgare
Source: MapMan bin assignment (PLAZA 5.0)

Genes assigned to this bin (2):
- Horvu_MOREX_2H01G125500
- Horvu_MOREX_3H01G645000

MapMan bin: Photosynthesis > photophosphorylation > photosystem II > PS-II complex > component PsbX
Identifier: 1.1.1.2.12
Parent bin: Photosynthesis > photophosphorylation > photosystem II > PS-II complex
